IMP biosynthesis via de novo pathway in Aeromicrobium flavum

Class: Purine metabolism. Proteins placed by automatic annotation (unreviewed entries).

Sub-pathway: IMP from 5-formamido-1-(5-phospho-D-ribosyl)imidazole-4-carboxamide
Step 1 of 1: IMP cyclohydrolase (EC 3.5.4.10); phosphoribosylaminoimidazolecarboxamide formyltransferase (EC 2.1.2.3). Genes: purH (AFL01nite_10500, A0A512HTE3)
  IMP + H2O = 5-formamido-1-(5-phospho-D-ribosyl)imidazole-4-carboxamide [RHEA:18445]
  (6R)-10-formyltetrahydrofolate + 5-amino-1-(5-phospho-beta-D-ribosyl)imidazole-4-carboxamide = 5-formamido-1-(5-phospho-D-ribosyl)imidazole-4-carboxamide + (6S)-5,6,7,8-tetrahydrofolate [RHEA:22192]

Sub-pathway: N(1)-(5-phospho-D-ribosyl)glycinamide from 5-phospho-alpha-D-ribose 1-diphosphate
Step 1 of 2: amidophosphoribosyltransferase (EC 2.4.2.14). Genes: purF (AFL01nite_09400, A0A512HT26)
  5-phospho-beta-D-ribosylamine + L-glutamate + diphosphate = 5-phospho-alpha-D-ribose 1-diphosphate + L-glutamine + H2O [RHEA:14905]
Step 2 of 2: phosphoribosylamine--glycine ligase (EC 6.3.4.13). Genes: purD (AFL01nite_11270, A0A512HTS5)
  5-phospho-beta-D-ribosylamine + glycine + ATP = N(1)-(5-phospho-beta-D-ribosyl)glycinamide + ADP + phosphate + H(+) [RHEA:17453]

Sub-pathway: N(2)-formyl-N(1)-(5-phospho-D-ribosyl)glycinamide from N(1)-(5-phospho-D-ribosyl)glycinamide (10-formyl THF route)
Step 1 of 1: phosphoribosylglycinamide formyltransferase 1 (EC 2.1.2.2). Genes: purN (AFL01nite_10510, A0A512HTE8)
  N(1)-(5-phospho-beta-D-ribosyl)glycinamide + (6R)-10-formyltetrahydrofolate = N(2)-formyl-N(1)-(5-phospho-beta-D-ribosyl)glycinamide + (6S)-5,6,7,8-tetrahydrofolate + H(+) [RHEA:15053]

Sub-pathway: 5-amino-1-(5-phospho-D-ribosyl)imidazole from N(2)-formyl-N(1)-(5-phospho-D-ribosyl)glycinamide
Step 1 of 2: phosphoribosylformylglycinamidine synthase (EC 6.3.5.3). Genes: purL (AFL01nite_09060, A0A512HSZ9)
  N(2)-formyl-N(1)-(5-phospho-beta-D-ribosyl)glycinamide + L-glutamine + ATP + H2O = 2-formamido-N(1)-(5-O-phospho-beta-D-ribosyl)acetamidine + L-glutamate + ADP + phosphate + H(+) [RHEA:17129]
Step 2 of 2: phosphoribosylformylglycinamidine cyclo-ligase (EC 6.3.3.1). Genes: purM (AFL01nite_09410, A0A512HT38)
  2-formamido-N(1)-(5-O-phospho-beta-D-ribosyl)acetamidine + ATP = 5-amino-1-(5-phospho-beta-D-ribosyl)imidazole + ADP + phosphate + H(+) [RHEA:23032]

Sub-pathway: 5-amino-1-(5-phospho-D-ribosyl)imidazole-4-carboxylate from 5-amino-1-(5-phospho-D-ribosyl)imidazole (N5-CAIR route)
Step 1 of 2: 5-(carboxyamino)imidazole ribonucleotide synthase (EC 6.3.4.18). Genes: purK (AFL01nite_29900, A0A512HYY9)
  5-amino-1-(5-phospho-beta-D-ribosyl)imidazole + hydrogencarbonate + ATP = 5-carboxyamino-1-(5-phospho-D-ribosyl)imidazole + ADP + phosphate + 2 H(+) [RHEA:19317]
Step 2 of 2: 5-(carboxyamino)imidazole ribonucleotide mutase (EC 5.4.99.18). Genes: purE (AFL01nite_29910, A0A512HZ04)
  5-carboxyamino-1-(5-phospho-D-ribosyl)imidazole + H(+) = 5-amino-1-(5-phospho-D-ribosyl)imidazole-4-carboxylate [RHEA:13193]

Sub-pathway: 5-amino-1-(5-phospho-D-ribosyl)imidazole-4-carboxamide from 5-amino-1-(5-phospho-D-ribosyl)imidazole-4-carboxylate
Step 1 of 2: phosphoribosylaminoimidazolesuccinocarboxamide synthase (EC 6.3.2.6). Genes: purC (AFL01nite_11220, A0A512HTQ0)
  5-amino-1-(5-phospho-D-ribosyl)imidazole-4-carboxylate + L-aspartate + ATP = (2S)-2-[5-amino-1-(5-phospho-beta-D-ribosyl)imidazole-4-carboxamido]succinate + ADP + phosphate + 2 H(+) [RHEA:22628]
Step 2 of 2: adenylosuccinate lyase (EC 4.3.2.2). Genes: AFL01nite_11250 (A0A512HTL1)
  N(6)-(1,2-dicarboxyethyl)-AMP = fumarate + AMP [RHEA:16853]
  (2S)-2-[5-amino-1-(5-phospho-beta-D-ribosyl)imidazole-4-carboxamido]succinate = 5-amino-1-(5-phospho-beta-D-ribosyl)imidazole-4-carboxamide + fumarate [RHEA:23920]

Sub-pathway: formate from 10-formyl-5,6,7,8-tetrahydrofolate
Step 1 of 1: formyltetrahydrofolate deformylase (EC 3.5.1.10). Genes: purU (AFL01nite_09710, A0A512HT70)
  (6R)-10-formyltetrahydrofolate + H2O = (6S)-5,6,7,8-tetrahydrofolate + formate + H(+) [RHEA:19833]
